# RNA degradation - Allofrancisella guangzhouensis
KEGG pathway fgu03018
Organism: Allofrancisella guangzhouensis (Prokaryotes > Bacteria > other Gammaproteobacteria > Allofrancisella)
Derived from the reference map by orthology, which does not show that the pathway is active here.
Only part of this genome's gene assignments is listed here.
Class: Genetic Information Processing > Folding, sorting and degradation

[Genes]
  rho (SD28_07480): transcription termination factor Rho [K03628]
  dnaK (SD28_04020): molecular chaperone DnaK [K04043]
  groEL (SD28_07435): chaperonin GroEL [K04077; EC 5.6.1.7]
  SD28_04595: RNA helicase [K05592; EC 5.6.2.7]
